Organism: Actinomadura harenae. Proteins placed by automatic annotation (unreviewed entries).

Sub-pathway: L-leucine from 3-methyl-2-oxobutanoate
Step 1 of 4: 2-isopropylmalate synthase (EC 2.3.3.13). Genes: leuA (EBO15_04230, A0A3M2MC57)
  3-methyl-2-oxobutanoate + acetyl-CoA + H2O = (2S)-2-isopropylmalate + CoA + H(+) [RHEA:21524]
Step 2 of 4: 3-isopropylmalate dehydratase (EC 4.2.1.33). Genes: leuC (EBO15_05655, A0A3M2MAL6), leuD (EBO15_05660, A0A3M2MDV1)
  (2R,3S)-3-isopropylmalate = (2S)-2-isopropylmalate [RHEA:32287]
Step 4 of 4: branched-chain-amino-acid transaminase (EC 2.6.1.42). Genes: EBO15_05520 (A0A3M2MCR8)
  L-leucine + 2-oxoglutarate = 4-methyl-2-oxopentanoate + L-glutamate [RHEA:18321]
  L-valine + 2-oxoglutarate = 3-methyl-2-oxobutanoate + L-glutamate [RHEA:24813]
  L-isoleucine + 2-oxoglutarate = (S)-3-methyl-2-oxopentanoate + L-glutamate [RHEA:24801]

Pathway: L-leucine biosynthesis (amino-acid biosynthesis) in Actinomadura harenae.
